Organism: Quercus suber

Inferred computationally, by protein orthology, from the curated rice pathway; names of forms and residue numbers follow that pathway's proteins.

Steps in order:

Reaction 1: GA14+O2+alpha-ketoglutarate->GA37+CO2+succinate
Equation: GA14 + O2 + 2OG -> GA37 + CO2 + SUCCA
Takes place in: cytosol
Where:
  GA14 = gibberellin A14
  2OG = 2-oxoglutarate(2-)
  GA37 = gibberellin A37
  SUCCA = succinate(2-)
Leads to: step 2

Reaction 2: GA37+alpha-ketoglutarate+O2->GA36+succinate+CO2+H2O
Equation: GA37 + 2OG + O2 -> GA36 + SUCCA + CO2 + H2O
Takes place in: cytosol
Where:
  GA36 = gibberellin A36
Leads to: step 3

Reaction 3: GA36+O2+alpha-ketoglutarate->GA4+succinate+CO2
Equation: GA36 + O2 + 2OG -> GA4 + SUCCA + CO2
Takes place in: cytosol
Where:
  GA4 = gibberellin A4

Pathway: Gibberellin biosynthesis II (early C-3 hydroxylation)
Plant Reactome R-QSU-1119377; GO: gibberellin biosynthetic process (GO:0009686)

Part of: Hormone signaling, transport, and metabolism